Organism: Mycobacterium riyadhense. Proteins placed by automatic annotation (unreviewed entries).

Other members. Genes: AWC22_12610 (A0A1X2D9G0), AWC22_09110 (A0A1X2DG63)

Pathway: phospholipid metabolism (lipid metabolism) in Mycobacterium riyadhense.
